# Biotin metabolism - Coriobacterium glomerans
KEGG pathway cgo00780
Organism: Coriobacterium glomerans (Prokaryotes > Bacteria > Actinomycetota > Coriobacterium)
The steps and any description are KEGG's general ones. This genome's genes are matched to them by orthology.
Only part of this genome's gene assignments is listed here.
Class: Metabolism > Metabolism of cofactors and vitamins

Reactions
Dethiobiotin => Biotin. Dethiobiotin + Sulfur donor + 2 S-Adenosyl-L-methionine + 2 e- + 2 H+ <=> Biotin + 2 L-Methionine + 2 5'-Deoxyadenosine (R01078, EC 2.8.1.6). Catalysed by biotin synthase: Corgl_0943.
